Oxidative phosphorylation in Methylobacterium gossipiicola

Class: Energy metabolism. Proteins placed by automatic annotation (unreviewed entries).

Member: cytochrome-c oxidase (EC 7.1.1.9). Genes: SAMN05192565_101226 (A0A1I2QNE0)
  4 Fe(II)-[cytochrome c] + O2 + 8 H(+)(in) = 4 Fe(III)-[cytochrome c] + 2 H2O + 4 H(+)(out) [RHEA:11436]
